EMBL GEMs Marinobacter zhejiangensis CGMCC 1 7061: Nucleotide Salvage Pathway
Organism: Marinobacter zhejiangensis CGMCC 1 7061
82 reactions and 57 genes.
The model file names no subsystems; reactions are grouped by the subsystem or pathway that their identifiers have in BiGG, VMH, KEGG or MetaCyc, so a group may be only a fragment of its pathway.

reaction | equation | compartment | EC | gene rule | PMID
Adenylate kinase | AMP + ATP ⇌ 2 ADP | cytosol | 2.7.4.3 | WP_092021059.1 | -
Adentylate kinase (GTP) | AMP + GTP ⇌ ADP + GDP | cytosol | 2.7.4.4 | WP_092021059.1 | -
Adenylate cyclase | ATP → CAMP + Diphosphate | cytosol | 4.6.1.1 | WP_092020763.1 or WP_092021774.1 | -
3',5'-cyclic-nucleotide phosphodiesterase | CAMP + H2O → AMP + H+ | cytosol | 3.1.4.53 | WP_092019988.1 or WP_092021149.1 or WP_092025118.1 | -
ADPribose diphosphatase | ADPribose + H2O → AMP + 2 H+ + Alpha-D-Ribose 5-phosphate | cytosol | 3.6.1.13 | WP_092023198.1 or WP_092025136.1 or WP_092026152.1 | -
Adenine phosphoribosyltransferase | Adenine + 5-Phospho-alpha-D-ribose 1-diphosphate → AMP + Diphosphate | cytosol | 2.4.2.8 | WP_092022746.1 | -
Ap4A synthetase | 2 ATP + H+ → P1,P4-Bis(5'-adenosyl) tetraphosphate + Diphosphate | cytosol | 2.7.7 | WP_092021031.1 | -
Ap4A hydrolase | P1,P4-Bis(5'-adenosyl) tetraphosphate + H2O → 2 ADP + 2 H+ | cytosol | 3.6.1.41 | WP_092020042.1 or WP_092021926.1 | -
ATP amine hydrolysis (spontaneous) | ATP + H+ + H2O → ITP + Ammonium | cytosol | 3.5.4.18 | none (spontaneous) | -
Adentylate kinase (ITP) | AMP + ITP ⇌ ADP + IDP | cytosol | - | WP_092021059.1 | -
Nucleoside-triphosphatase (ITP) | H2O + ITP → H+ + IDP + Phosphate | cytosol | 3.6.1.5 | WP_092022820.1 | -
Nucleoside triphosphate pyrophosphorylase (itp) | H2O + ITP → H+ + IMP + Diphosphate | cytosol | 3.6.1.8 | WP_092020788.1 | -
5'-nucleotidase (IMP) | H2O + IMP → Inosine + Phosphate | cytosol | 3.1.3.5 | WP_092024123.1 | -
Insosine kinase | ATP + Inosine → ADP + H+ + IMP | cytosol | 2.7.1.73 | - | -
Cytosine deaminase | Cytosine + H+ + H2O → Ammonium + Uracil | cytosol | 3.5.4.1 | WP_092023622.1 | -
Deoxyuridine phosphorylase | Deoxyuridine + Phosphate ⇌ 2-Deoxy-D-ribose 1-phosphate + Uracil | cytosol | 2.4.2.4 | WP_092021973.1 | -
Purine-nucleoside phosphorylase (Deoxyinosine) | Deoxyinosine + Phosphate ⇌ 2-Deoxy-D-ribose 1-phosphate + Hypoxanthine | cytosol | 2.4.2.4 | - | -
Thymidine phosphorylase | Phosphate + Thymidine ⇌ 2-Deoxy-D-ribose 1-phosphate + Thymine | cytosol | 2.4.2.4 | WP_092021973.1 | -
Hypoxanthine dehydrogenase | H2O + Hypoxanthine + NAD+ → H+ + NADH + Xanthine | cytosol | 1.17.1.4 | WP_092021435.1 or WP_092024116.1 | -
Xanthine dehydrogenase | H2O + NAD+ + Xanthine → H+ + NADH + Urate | cytosol | 1.17.1.4 | WP_092021435.1 or WP_092024116.1 | -
Hypoxanthine phosphoribosyltransferase (Hypoxanthine) | Hypoxanthine + 5-Phospho-alpha-D-ribose 1-diphosphate → IMP + Diphosphate | cytosol | 2.4.2.8 | WP_092020111.1 | -
Uracil phosphoribosyltransferase | 5-Phospho-alpha-D-ribose 1-diphosphate + Uracil → Diphosphate + UMP | cytosol | 2.4.2.9 | WP_092020241.1 or WP_092021328.1 | -
5'-nucleotidase (UMP) | H2O + UMP → Phosphate + Uridine | cytosol | 3.1.3.5 | WP_092022237.1 or WP_092024123.1 | -
UMP kinase | ATP + UMP ⇌ ADP + UDP | cytosol | 2.7.4.4 | WP_092021279.1 or WP_092021549.1 | -
Cytidylate kinase (CMP) | ATP + CMP ⇌ ADP + CDP | cytosol | 2.7.4.25 | WP_092021549.1 | -
Nucleoside-diphosphate kinase (ATP:CDP) | ATP + CDP ⇌ ADP + CTP | cytosol | 2.7.4.6 | WP_092021059.1 or WP_092021801.1 | -
Nucleoside-triphosphatase (CTP) | CTP + H2O → CDP + H+ + Phosphate | cytosol | 3.6.1.5 | WP_092022820.1 | -
Ribonucleoside-diphosphate reductase (CDP) | CDP + Reduced thioredoxin → DCDP + H2O + Oxidized thioredoxin | cytosol | 1.17.4.1 | WP_091812847.1 or WP_092021755.1 or (WP_092020366.1 and WP_092020367.1) | -
Cytidylate kinase (dCMP) | ATP + DCMP ⇌ ADP + DCDP | cytosol | 2.7.4.25 | WP_092021549.1 | -
Nucleoside-diphosphate kinase (ATP:dCDP) | ATP + DCDP ⇌ ADP + DCTP | cytosol | 2.7.4.6 | WP_092021059.1 or WP_092021801.1 | -
DCTP deaminase | DCTP + H+ + H2O → DUTP + Ammonium | cytosol | 3.5.4.13 | WP_092023386.1 | -
DUTP diphosphatase | DUTP + H2O → DUMP + H+ + Diphosphate | cytosol | 3.6.1.23 | WP_092020084.1 | -
5'-nucleotidase (dUMP) | DUMP + H2O → Deoxyuridine + Phosphate | cytosol | 3.1.3.89 | WP_092020545.1 or WP_092022237.1 or WP_092024123.1 | -
Thymidylate synthase | DUMP + 5,10-Methylenetetrahydrofolate → 7,8-Dihydrofolate + DTMP | cytosol | 2.1.1.45 | WP_092021193.1 or WP_092026375.1 | -
DTMP kinase | ATP + DTMP ⇌ ADP + DTDP | cytosol | 2.7.4.9 | WP_092021485.1 | -
Nucleoside-diphosphate kinase (ATP:dTDP) | ATP + DTDP ⇌ ADP + DTTP | cytosol | 2.7.4.6 | WP_092021059.1 or WP_092021801.1 | -
Nucleoside triphosphate pyrophosphorylase (dttp) | DTTP + H2O → DTMP + H+ + Diphosphate | cytosol | 3.6.1.19 | WP_092021054.1 | -
5'-nucleotidase (dTMP) | DTMP + H2O → Phosphate + Thymidine | cytosol | 3.1.3.89 | WP_092020545.1 or WP_092022237.1 or WP_092024123.1 | -
Thymidine kinase (ATP:thymidine) | ATP + Thymidine → ADP + DTMP + H+ | cytosol | 2.7.1.21 | - | -
Nucleoside-diphosphate kinase (ATP:dUDP) | ATP + DUDP ⇌ ADP + DUTP | cytosol | 2.7.4.6 | WP_092021059.1 or WP_092021801.1 | -
Nucleoside triphosphate pyrophosphorylase (dctp) | DCTP + H2O → DCMP + H+ + Diphosphate | cytosol | 3.6.1.65 | WP_092021054.1 | -
5'-nucleotidase (dCMP) | DCMP + H2O → Deoxycytidine + Phosphate | cytosol | 3.1.3.89 | WP_092020545.1 or WP_092022237.1 or WP_092024123.1 | -
Nucleoside triphosphate pyrophosphorylase (ctp) | CTP + H2O → CMP + H+ + Diphosphate | cytosol | 3.6.1.8 | WP_092021054.1 | -
Ribonucleoside triphosphate reductase  CTP | CTP + Reduced thioredoxin → DCTP + H2O + Oxidized thioredoxin | cytosol | 1.17.4.2 | - | -
Diguanylate cyclase | 2 GTP → 2 Diphosphate + Cyclic diguanosine monophosphate | cytosol | - | WP_092020527.1 or WP_092020549.1 or WP_092020661.1 or WP_092020703.1 or WP_092020704.1 or WP_092021070.1 or WP_092021162.1 or WP_092021821.1 or WP_092021877.1 or WP_092022157.1 or WP_092026315.1 or WP_092026440.1 | -
GTP amine hydrolysis (spontaneous) | GTP + H+ + H2O → Ammonium + XTP | cytosol | - | none (spontaneous) | -
Nucleoside triphosphate pyrophosphorylase (xtp) | H2O + XTP → H+ + Diphosphate + Xanthosine 5'-phosphate | cytosol | 3.6.1.66 | WP_092020788.1 | -
5'-nucleotidase (XMP) | H2O + Xanthosine 5'-phosphate → Phosphate + Xanthosine | cytosol | 3.1.3.5 | WP_092022237.1 or WP_092024123.1 | -
Guanylate cyclase | GTP → 3',5'-Cyclic GMP + Diphosphate | cytosol | 4.6.1.2 | WP_092021774.1 | -
3',5'-cyclic-nucleotide phosphodiesterase | 3',5'-Cyclic GMP + H2O → GMP + H+ | cytosol | 3.1.4.35 | WP_092019988.1 or WP_092025118.1 | -
Guanylate kinase (GMP:ATP) | ATP + GMP ⇌ ADP + GDP | cytosol | 2.7.4.8 | WP_092020808.1 | -
5'-nucleotidase (GMP) | GMP + H2O → Guanosine + Phosphate | cytosol | 3.1.3.5 | WP_092022237.1 or WP_092024123.1 | -
Guanosine kinase | ATP + Guanosine → ADP + GMP + H+ | cytosol | 2.7.1.73 | - | -
Guanine phosphoribosyltransferase | Guanine + 5-Phospho-alpha-D-ribose 1-diphosphate → GMP + Diphosphate | cytosol | 2.4.2.8 | WP_092020111.1 | -
Linear diguanylate phosphodiesterase | H2O + 5-Phosphoguanylyl(3->5)guanosine → 2 GMP + H+ | cytosol | - | - | -
Nucleoside-diphosphate kinase (ATP:GDP) | ATP + GDP ⇌ ADP + GTP | cytosol | 2.7.4.6 | WP_092021059.1 or WP_092021801.1 | -
Nucleoside-diphosphate kinase (ATP:UDP) | ATP + UDP ⇌ ADP + UTP | cytosol | 2.7.4.6 | WP_092021059.1 or WP_092021801.1 | -
Nucleoside triphosphate pyrophosphorylase (utp) | H2O + UTP → H+ + Diphosphate + UMP | cytosol | 3.6.1.8 | WP_092021054.1 | -
Nicotinate-nucleotide adenylyltransferase | ATP + H+ + Nicotinate D-ribonucleotide ⇌ Deamino-NAD+ + Diphosphate | cytosol | 2.7.7.18 | WP_092026155.1 or WP_092026414.1 | -
5'-nucleotidase (CMP) | CMP + H2O → Cytidine + Phosphate | cytosol | 3.1.3.91 | WP_092020601.1 or WP_092022237.1 or WP_092024123.1 | -
ATP:cytidine 5'-phosphotransferase | ATP + Cytidine → ADP + CMP + H+ | cytosol | 2.7.1.48 | - | -
5'-nucleotidase (AMP) | AMP + H2O → Adenosine + Phosphate | cytosol | 3.1.3.5 | WP_092020601.1 or WP_092022237.1 or WP_092024123.1 | -
Adenosine kinase | Adenosine + ATP → ADP + AMP + H+ | cytosol | 2.7.1.74 | WP_092021059.1 | -
Nucleoside-triphosphatase (GTP) | GTP + H2O → GDP + H+ + Phosphate | cytosol | 3.6.5.6 | WP_092022820.1 | -
Nucleoside triphosphate pyrophosphorylase (gtp) | GTP + H2O → GMP + H+ + Diphosphate | cytosol | 3.6.1.8 | WP_092021054.1 or WP_092026344.1 | -
Nucleoside triphosphate pyrophosphorylase (atp) | ATP + H2O → AMP + H+ + Diphosphate | cytosol | 3.6.1.8 | WP_092021054.1 | -
Nucleoside triphosphate tripolyhydrolase | GTP + H2O → Guanosine + Inorganic triphosphate | cytosol | - | WP_092022382.1 | -
Ribonucleoside-diphosphate reductase (ADP) | ADP + Reduced thioredoxin → DADP + H2O + Oxidized thioredoxin | cytosol | 1.17.4.1 | WP_091812847.1 or WP_092021755.1 or (WP_092020366.1 and WP_092020367.1) | -
Deoxyadenylate kinase | ATP + DAMP ⇌ ADP + DADP | cytosol | 2.7.4.3 | WP_092021059.1 or WP_092026716.1 | -
Nucleoside-diphosphate kinase (ATP:dADP) | ATP + DADP ⇌ ADP + DATP | cytosol | 2.7.4.6 | WP_092021059.1 or WP_092021801.1 | -
DATP amine hydrolysis (spontaneous) | DATP + H+ + H2O → DITP + Ammonium | cytosol | - | none (spontaneous) | -
Nucleoside triphosphate pyrophosphorylase (ditp) | DITP + H2O → DIMP + H+ + Diphosphate | cytosol | 3.6.1.66 | WP_092020788.1 | -
5'-nucleotidase (dIMP) | DIMP + H2O → Deoxyinosine + Phosphate | cytosol | - | WP_092020545.1 or WP_092024123.1 | -
Nucleoside triphosphate pyrophosphorylase (datp) | DATP + H2O → DAMP + H+ + Diphosphate | cytosol | 3.6.1.19 | WP_092021054.1 | -
5'-nucleotidase (dAMP) | DAMP + H2O → Deoxyadenosine + Phosphate | cytosol | 3.1.3.89 | WP_092020545.1 or WP_092022237.1 or WP_092024123.1 | -
Ribonucleoside-diphosphate reductase (GDP) | GDP + Reduced thioredoxin → DGDP + H2O + Oxidized thioredoxin | cytosol | 1.17.4.1 | WP_091812847.1 or WP_092021755.1 or (WP_092020366.1 and WP_092020367.1) | -
Deoxyguanylate kinase (dGMP:ATP) | ATP + DGMP ⇌ ADP + DGDP | cytosol | 2.7.4.8 | WP_092020808.1 | -
Nucleoside-diphosphate kinase (ATP:dGDP) | ATP + DGDP ⇌ ADP + DGTP | cytosol | 2.7.4.6 | WP_092021059.1 or WP_092021801.1 | -
Nucleoside triphosphate pyrophosphorylase (dgtp) | DGTP + H2O → DGMP + H+ + Diphosphate | cytosol | 3.6.1.19 | WP_092021054.1 or WP_092026344.1 | -
5'-nucleotidase (dGMP) | DGMP + H2O → Deoxyguanosine + Phosphate | cytosol | 3.1.3.89 | WP_092020545.1 or WP_092022237.1 or WP_092024123.1 | -
Nucleoside triphosphate tripolyhydrolase | DGTP + H2O → Deoxyguanosine + Inorganic triphosphate | cytosol | 3.1.5.1 | WP_092022382.1 | -
Ribonucleoside-diphosphate reductase (UDP) | Reduced thioredoxin + UDP → DUDP + H2O + Oxidized thioredoxin | cytosol | 1.17.4.1 | WP_091812847.1 or WP_092021755.1 or (WP_092020366.1 and WP_092020367.1) | -